Pathway: Glutathione metabolism - Zobellella sp. DQSA1
KEGG pathway zob00480
Organism: Zobellella sp. DQSA1 (Prokaryotes > Bacteria > other Gammaproteobacteria > Zobellella)
The steps and any description are KEGG's general ones. This genome's genes are matched to them by orthology.
Only part of this genome's gene assignments is listed here.
Class: Metabolism > Metabolism of other amino acids

## Glutathione biosynthesis, glutamate => glutathione (module M00118, complete in this genome)
1. L-Glutamate => gamma-L-Glutamyl-L-cysteine. ATP + L-Glutamate + L-Cysteine <=> ADP + Orthophosphate + gamma-L-Glutamyl-L-cysteine (R00894, EC 6.3.2.2). Catalysed by glutamate---cysteine ligase: gshA (ACEVBK_02680).
2. gamma-L-Glutamyl-L-cysteine => Glutathione. ATP + gamma-L-Glutamyl-L-cysteine + Glycine <=> ADP + Orthophosphate + Glutathione (R00497, EC 6.3.2.3). Catalysed by glutathione synthase: gshB (ACEVBK_06550).

## Further reactions
* 5-Oxoproline => L-Glutamate. ATP + 5-Oxoproline + 2 H2O <=> ADP + Orthophosphate + L-Glutamate (R00251, EC 3.5.2.9). Catalysed by 5-oxoprolinase (ATP-hydrolysing) subunit B: pxpB (ACEVBK_00310).
* NADPH + Glutathione disulfide => NADP+ + Glutathione. 2 Glutathione + NADP+ <=> Glutathione disulfide + NADPH + H+ (R00115, EC 1.8.1.7). Catalysed by glutathione reductase (NADPH): gorA (ACEVBK_18800).
* Cys-Gly => Glycine + L-Cysteine. Cys-Gly + H2O <=> L-Cysteine + Glycine (R00899, EC 3.4.11.1, 3.4.11.2, 3.4.11.23). Catalysed by leucyl aminopeptidase: pepA (ACEVBK_03250); aminopeptidase N: pepN (ACEVBK_09985); PepB aminopeptidase: pepB (ACEVBK_13910), pepB (ACEVBK_13915).
* R-S-Cysteinylglycine => S-Substituted L-cysteine + Glycine. R-S-Cysteinylglycine + H2O <=> S-Substituted L-cysteine + Glycine (R04951, EC 3.4.11.1, 3.4.11.2, 3.4.11.23). Catalysed by leucyl aminopeptidase: pepA; aminopeptidase N: pepN; PepB aminopeptidase: pepB.
* Glutathione => Glutathione disulfide. 2 Glutathione + ROOH <=> Glutathione disulfide + H2O + ROH (R12578, EC 1.11.1.27). Catalysed by glutaredoxin/glutathione-dependent peroxiredoxin: ACEVBK_06565.
* NADP+ => NADPH. Isocitrate + NADP+ <=> 2-Oxoglutarate + CO2 + NADPH + H+ (R00267, EC 1.1.1.42). Catalysed by isocitrate dehydrogenase: ACEVBK_16780.

## Modules complete in this genome
* Glutathione biosynthesis, glutamate => glutathione (M00118)
